7-cyano-7-deazaguanine biosynthesis in Quisquiliibacterium transsilvanicum

Class: Purine metabolism. Proteins placed by automatic annotation (unreviewed entries).

Member: 6-carboxytetrahydropterin synthase (EC 4.1.2.50). Genes: HNQ70_001181 (A0A7W8HG12)
  7,8-dihydroneopterin 3'-triphosphate + H2O = 6-carboxy-5,6,7,8-tetrahydropterin + triphosphate + acetaldehyde + 2 H(+) [RHEA:27966]
Member: 7-carboxy-7-deazaguanine synthase (EC 4.3.99.3). Genes: queE (HNQ70_001182, A0A7W8HH49)
  6-carboxy-5,6,7,8-tetrahydropterin + H(+) = 7-carboxy-7-carbaguanine + NH4(+) [RHEA:27974]
Member: 7-cyano-7-deazaguanine synthase (EC 6.3.4.20). Genes: queC (HNQ70_002088, A0A7W8HHE1)
  7-carboxy-7-carbaguanine + NH4(+) + 2 ATP = 7-cyano-7-carbaguanine + 2 AMP + 2 diphosphate + 2 H(+) [RHEA:27982]
